# Integrated stress response (ISR) signaling pathway - Mus musculus (house mouse)
KEGG pathway mmu04156
Organism: Mus musculus (house mouse) (Eukaryotes > Animals > Mammals > Rodents)
Class: Cellular Processes > Cell growth and death

[Genes]
  n-TMcat4 (102467355): tRNA-Met
  n-TMcat7 (102467356): tRNA-Met
  n-TMcat9 (102467357): tRNA-Met
  n-TMcat11 (102467358): tRNA-Met
  n-TMcat14 (102467359): tRNA-Met
  n-TMcat17 (102467360): tRNA-Met
  n-TMcat5 (102467435): tRNA-Met
  n-TMcat6 (102467575): tRNA-Met
  n-TMcat13 (102467578): tRNA-Met
  n-TMcat16 (102467579): tRNA-Met
  n-TMcat12 (102467633): tRNA-Met
  n-TMcat15 (102467652): tRNA-Met
  Chchd10 (103172): coiled-coil-helix-coiled-coil-helix domain-containing protein 10, mitochondrial [K22759]
  Gm4995 (105243727): coiled-coil-helix-coiled-coil-helix domain-containing protein 2-like [K22758]
  Atf5 (107503): cyclic AMP-dependent transcription factor ATF-5 [K09044]
  Eif2b3 (108067): translation initiation factor eIF-2B subunit gamma isoform 1 [K03241]
  n-TMcat10 (108168123): tRNA-Met
  n-TMcat8 (108168138): tRNA-Met
  Ppp1r15b (108954): protein phosphatase 1 regulatory subunit 15B [K17558]
  Atf3 (11910): cyclic AMP-dependent transcription factor ATF-3 [K09032]
  Atf4 (11911): cyclic AMP-dependent transcription factor ATF-4 [K04374]
  Ddit3 (13198): DNA damage-inducible transcript 3 protein [K04452]
  Eif2s1 (13665): eukaryotic translation initiation factor 2 subunit 1 [K03237]
  Eif2ak3 (13666): eukaryotic translation initiation factor 2-alpha kinase 3 isoform 2 precursor [K08860; EC 2.7.11.1]
  Eif2b4 (13667): translation initiation factor eIF-2B subunit delta isoform 2 [K03680]
  Chchd2 (14004): coiled-coil-helix-coiled-coil-helix domain-containing protein 2 precursor [K22758]
  Grb10 (14783): growth factor receptor-bound protein 10 isoform 3 [K20064]
  Hspa5 (14828): endoplasmic reticulum chaperone BiP precursor [K09490; EC 5.6.1.10]
  Eif2ak1 (15467): eukaryotic translation initiation factor 2-alpha kinase 1 isoform 1 [K16194; EC 2.7.11.1]
  Hspd1 (15510): 60 kDa heat shock protein, mitochondrial [K04077; EC 5.6.1.7]
  Hsp90ab1 (15516): heat shock protein HSP 90-beta [K04079]
  Hsp90aa1 (15519): heat shock protein HSP 90-alpha [K04079]
  Hspa9 (15526): stress-70 protein, mitochondrial [K04043]
  Bbc3 (170770): bcl-2-binding component 3 isoform a [K10132]
  mt-Tm (17737): tRNA-Met [K14230]
  Ppp1r15a (17872): protein phosphatase 1 regulatory subunit 15A [K14019]
  Ppp1ca (19045): serine/threonine-protein phosphatase PP1-alpha catalytic subunit [K06269; EC 3.1.3.16]
  Ppp1cb (19046): serine/threonine-protein phosphatase PP1-beta catalytic subunit [K06269; EC 3.1.3.16]
  Ppp1cc (19047): serine/threonine-protein phosphatase PP1-gamma catalytic subunit isoform 1 [K06269; EC 3.1.3.16]
  Eif2ak2 (19106): interferon-induced, double-stranded RNA-activated protein kinase [K16195; EC 2.7.11.1]
  Eif2b1 (209354): translation initiation factor eIF-2B subunit alpha [K03239]
  Eif2b2 (217715): translation initiation factor eIF-2B subunit beta [K03754]
  Tnfrsf10b (21933): tumor necrosis factor receptor superfamily member 10B precursor [K04722]
  Eif2b5 (224045): translation initiation factor eIF-2B subunit epsilon isoform 1 [K03240]
  Trib3 (228775): tribbles homolog 3 [K19518]
  Eif2s3x (26905): eukaryotic translation initiation factor 2 subunit 3, X-linked [K03242]
  Eif2s3y (26908): eukaryotic translation initiation factor 2 subunit 3, Y-linked isoform 1 [K03242]
  Eif2ak4 (27103): eIF-2-alpha kinase GCN2 isoform 2 [K16196; EC 2.7.11.1]
  Ppp1ccb (434233): protein phosphatase 1 catalytic subunit gamma B [K06269; EC 3.1.3.16]
  Gabarap (56486): gamma-aminobutyric acid receptor-associated protein [K08341]
  Fgf21 (56636): fibroblast growth factor 21 precursor [K22429]
  Mlst8 (56716): target of rapamycin complex subunit LST8 isoform 1 [K08266]
  Mtor (56717): serine/threonine-protein kinase mTOR [K07203; EC 2.7.11.1]
  Gabarapl1 (57436): gamma-aminobutyric acid receptor-associated protein-like 1 [K08341]
  Pmaip1 (58801): phorbol-12-myristate-13-acetate-induced protein 1 [K10131]
  Dele1 (66839): DAP3-binding cell death enhancer 1
  Oma1 (67013): metalloendopeptidase OMA1, mitochondrial isoform a precursor [K23010; EC 3.4.24.-]
  Eif2s2 (67204): eukaryotic translation initiation factor 2 subunit 2 [K03238]
  Akt1s1 (67605): proline-rich AKT1 substrate 1 isoform b [K16184]
  Chac2 (68044): putative glutathione-specific gamma-glutamylcyclotransferase 2 isoform 1 [K07232; EC 4.3.2.7]
  Chac1 (69065): glutathione-specific gamma-glutamylcyclotransferase 1 [K07232; EC 4.3.2.7]
  Telo2 (71718): telomere length regulation protein TEL2 homolog [K11137]
  Lonp1 (74142): lon protease homolog, mitochondrial precursor [K08675; EC 3.4.21.53]
  Rptor (74370): regulatory-associated protein of mTOR isoform 2 [K07204]
  Ddit4 (74747): DNA damage-inducible transcript 4 protein [K08270]
  Tti1 (75425): TELO2-interacting protein 1 homolog [K20403]
  Gabarapl2 (93739): gamma-aminobutyric acid receptor-associated protein-like 2 [K08341]
  Deptor (97998): DEP domain-containing mTOR-interacting protein isoform a [K20402]
